CDP-diacylglycerol biosynthesis in Sphingomonas panacisoli

Class: Phospholipid metabolism. Proteins placed by automatic annotation (unreviewed entries).

Sub-pathway: CDP-diacylglycerol from sn-glycerol 3-phosphate
Step 3 of 3: phosphatidate cytidylyltransferase (EC 2.7.7.41). Genes: FPZ24_08470 (A0A5B8LIT7)
  a 1,2-diacyl-sn-glycero-3-phosphate + CTP + H(+) = a CDP-1,2-diacyl-sn-glycerol + diphosphate [RHEA:16229]
